# Protein homeostasis > ubiquitin-proteasome system > ubiquitin-fold protein conjugation > RING E3 ubiquitin ligase activities > RING-H2-class > E3 ubiquitin ligase *(RFI2/GASP1)

Organism: Solanum tuberosum
Source: MapMan bin assignment (Mercator4 v7, UniTato)

Genes assigned to this bin (6):
Soltu.DM.05G024700, Soltu.DM.01G039510, Sotub01g010650, Soltu.DM.05G024670, Soltu.DM.05G024680, Sotub01g010670

Identifier: 19.2.2.8.1.6
Parent bin: Protein homeostasis > ubiquitin-proteasome system > ubiquitin-fold protein conjugation > RING E3 ubiquitin ligase activities > RING-H2-class
